# Photosynthesis > photorespiration > glycine decarboxylase complex > aminomethyltransferase component T-protein

Organism: Malus domestica
Source: MapMan bin assignment (PLAZA 5.0)

Genes assigned to this bin (2):
- MD10G1323700
- MD05G1348800

Identifier: 1.3.4.2
Parent bin: Photosynthesis > photorespiration > glycine decarboxylase complex
